Organism: Oribacterium parvum ACB1. Proteins placed by automatic annotation (unreviewed entries).

Sub-pathway: isopentenyl diphosphate from 1-deoxy-D-xylulose 5-phosphate
Step 1 of 6: 1-deoxy-D-xylulose-5-phosphate reductoisomerase (EC 1.1.1.267). Genes: dxr (HMPREF9625_00459, G9WM76)
  2-C-methyl-D-erythritol 4-phosphate + NADP(+) = 1-deoxy-D-xylulose 5-phosphate + NADPH + H(+) [RHEA:13717]
Step 2 of 6: 2-C-methyl-D-erythritol 4-phosphate cytidylyltransferase (EC 2.7.7.60). Genes: ispD (HMPREF9625_00863, G9WND0)
  2-C-methyl-D-erythritol 4-phosphate + CTP + H(+) = 4-CDP-2-C-methyl-D-erythritol + diphosphate [RHEA:13429]
Step 3 of 6: 4-(cytidine 5'-diphospho)-2-C-methyl-D-erythritol kinase (EC 2.7.1.148). Genes: ispE (HMPREF9625_01033, G9WNV0)
  4-CDP-2-C-methyl-D-erythritol + ATP = 4-CDP-2-C-methyl-D-erythritol 2-phosphate + ADP + H(+) [RHEA:18437]
Step 4 of 6: 2-C-methyl-D-erythritol 2,4-cyclodiphosphate synthase (EC 4.6.1.12). Genes: ispF (HMPREF9625_01682, G9WQP9)
  4-CDP-2-C-methyl-D-erythritol 2-phosphate = 2-C-methyl-D-erythritol 2,4-cyclic diphosphate + CMP [RHEA:23864]
Step 5 of 6: (E)-4-hydroxy-3-methylbut-2-enyl-diphosphate synthase (flavodoxin) (EC 1.17.7.3). Genes: ispG (HMPREF9625_00457, G9WM74)
  (2E)-4-hydroxy-3-methylbut-2-enyl diphosphate + oxidized [flavodoxin] + H2O + 2 H(+) = 2-C-methyl-D-erythritol 2,4-cyclic diphosphate + reduced [flavodoxin] [RHEA:43604]
Step 6 of 6: 4-hydroxy-3-methylbut-2-enyl diphosphate reductase (EC 1.17.7.4). Genes: ispH (HMPREF9625_00317, G9WLV8)
  isopentenyl diphosphate + 2 oxidized [2Fe-2S]-[ferredoxin] + H2O = (2E)-4-hydroxy-3-methylbut-2-enyl diphosphate + 2 reduced [2Fe-2S]-[ferredoxin] + 2 H(+) [RHEA:24488]
  dimethylallyl diphosphate + 2 oxidized [2Fe-2S]-[ferredoxin] + H2O = (2E)-4-hydroxy-3-methylbut-2-enyl diphosphate + 2 reduced [2Fe-2S]-[ferredoxin] + 2 H(+) [RHEA:24825]

Pathway: isopentenyl diphosphate biosynthesis via DXP pathway (isoprenoid biosynthesis) in Oribacterium parvum ACB1.
